One subsystem of EMBL GEMs Streptomyces wuyuanensis CGMCC 4 7042, a genome-scale metabolic model of Streptomyces wuyuanensis CGMCC 4 7042: 38 reactions and 32 genes.
The model file names no subsystems; reactions are grouped by the subsystem or pathway that their identifiers have in BiGG, VMH, KEGG or MetaCyc, so a group may be only a fragment of its pathway.

1. 4 aminobutyrate reversible transport in via proton symport
   4-Aminobutanoate [extracellular space] + H+ [extracellular space] ⇌ 4-Aminobutanoate [cytosol] + H+ [cytosol]
   Genes: BLT82_RS12460 [WP_093653997_1]

2. Acetaldehyde reversible transport
   Acetaldehyde [extracellular space] ⇌ Acetaldehyde [cytosol]
   Genes: none (spontaneous)

3. Alanine-Sodium symporter
   L-Alanine [extracellular space] + Sodium [extracellular space] → L-Alanine [cytosol] + Sodium [cytosol]
   Genes: BLT82_RS24720 [WP_093658528_1]

4. D arabinose reversible transport
   D Arabinose [extracellular space] ⇌ D Arabinose [cytosol]

5. L arganine reversible transport via proton symport
   L-Arginine [extracellular space] + H+ [extracellular space] → L-Arginine [cytosol] + H+ [cytosol]
   Genes: BLT82_RS01205 [WP_093651869_1]

6. ARGtiDF
   L-Arginine [extracellular space] ⇌ L-Arginine [cytosol]
   Genes: BLT82_RS23900 [WP_093658224_1]

7. Benzoate transport (diffusion)
   Benzoate [extracellular space] ⇌ Benzoate [cytosol]
   Genes: none (spontaneous)

8. Lysine/Cadaverine antiporter
   1,5-Diaminopentane [cytosol] + H+ [extracellular space] + L-Lysine [extracellular space] → H+ [cytosol] + L-Lysine [cytosol] + 1,5-Diaminopentane [extracellular space]

9. LYStiDF
   L-Lysine [extracellular space] ⇌ L-Lysine [cytosol]
   Genes: BLT82_RS23900 [WP_093658224_1]

10. CO2 transporter via diffusion
   CO2 [extracellular space] ⇌ CO2 [cytosol]
   Genes: none (spontaneous)

11. Deoxyadenosine transport in via proton symport
   Deoxyadenosine [extracellular space] + H+ [extracellular space] → Deoxyadenosine [cytosol] + H+ [cytosol]
   Genes: BLT82_RS10110 [WP_093653545_1]

12. Deoxyribose transport via ABC system
   ATP [cytosol] + H2O [cytosol] + Deoxyribose [extracellular space] → ADP [cytosol] + H+ [cytosol] + Phosphate [cytosol] + Deoxyribose [cytosol]

13. Ethanolamine transport via diffusion  extracellular
   Ethanolamine [extracellular space] ⇌ Ethanolamine [cytosol]

14. D-glucose transport in via proton symport
   D-Glucose [extracellular space] + H+ [extracellular space] → D-Glucose [cytosol] + H+ [cytosol]
   Genes: BLT82_RS25480 [WP_093658810_1]

15. Glyceraldehyde facilitated diffusion
   D-Glyceraldehyde [extracellular space] ⇌ D-Glyceraldehyde [cytosol]
   Genes: BLT82_RS21305 [WP_093657215_1] or BLT82_RS24860 [WP_093658579_1]

16. Glycerol transport via channel
   Glycerol [cytosol] ⇌ Glycerol [extracellular space]
   Genes: BLT82_RS21305 [WP_093657215_1] or BLT82_RS23610 [WP_093658122_1] or BLT82_RS24860 [WP_093658579_1]

17. Guanosine transport in via proton symport
   Guanosine [extracellular space] + H+ [extracellular space] → Guanosine [cytosol] + H+ [cytosol]
   Genes: BLT82_RS10110 [WP_093653545_1]

18. Guanine reversible transport via proton symport
   Guanine [extracellular space] + H+ [extracellular space] → Guanine [cytosol] + H+ [cytosol]
   Genes: BLT82_RS07670 [WP_093653102_1]

19. H2O transport via diffusion
   H2O [extracellular space] ⇌ H2O [cytosol]
   Genes: none (spontaneous)

20. H2St
   Hydrogen sulfide [extracellular space] ⇌ Hydrogen sulfide [cytosol]
   Genes: none (spontaneous)

21. Hypoxanthine reversible transport via proton symport
   H+ [extracellular space] + Hypoxanthine [extracellular space] → H+ [cytosol] + Hypoxanthine [cytosol]
   Genes: BLT82_RS07670 [WP_093653102_1]

22. Potassium reversible transport  via proton symport
   H+ [extracellular space] + Potassium [extracellular space] → H+ [cytosol] + Potassium [cytosol]
   Genes: WP_093652199.1 or BLT82_RS24865 [WP_093658581_1] or (BLT82_RS00730 [WP_093651787_1] and WP_093652199.1)

23. L lactate reversible transport via proton symport
   H+ [extracellular space] + L-Lactate [extracellular space] ⇌ H+ [cytosol] + L-Lactate [cytosol]
   Genes: BLT82_RS23665 [WP_093658142_1]

24. Melibiose transport in via symport
   H+ [extracellular space] + Melibiose [extracellular space] → H+ [cytosol] + Melibiose [cytosol]
   Genes: WP_093655045.1

25. Sodium proton antiporter  HNA is 11
   Sodium [cytosol] + H+ [extracellular space] → H+ [cytosol] + Sodium [extracellular space]
   Genes: BLT82_RS00625 [WP_093651771_1] or BLT82_RS05070 [WP_093652575_1] or BLT82_RS15200 [WP_093654981_1] or BLT82_RS15000 [WP_093655224_1] or WP_093660092.1 or BLT82_RS33365 [WP_093661745_1]

26. Ammonia reversible transport
   Ammonium [extracellular space] ⇌ Ammonium [cytosol]
   Genes: BLT82_RS10130 [WP_093653549_1] (can also be spontaneous)

27. NMN permease
   NMN [extracellular space] → NMN [cytosol]
   Genes: pnuC [WP_093661908_1]

28. NO transport (diffusion)
   Nitric oxide [extracellular space] ⇌ Nitric oxide [cytosol]

29. O2 transport  diffusion
   O2 [extracellular space] ⇌ O2 [cytosol]
   Genes: none (spontaneous)

30. Ornithine transport via diffusion
   Ornithine [extracellular space] ⇌ Ornithine [cytosol]
   Genes: BLT82_RS23900 [WP_093658224_1]

31. Phosphate reversible transport via symport
   H+ [extracellular space] + Phosphate [extracellular space] ⇌ H+ [cytosol] + Phosphate [cytosol]
   Genes: BLT82_RS31985 [WP_093661209_1]

32. Pantothenate reversible transport via proton symport
   H+ [extracellular space] + (R)-Pantothenate [extracellular space] ⇌ H+ [cytosol] + (R)-Pantothenate [cytosol]
   Genes: BLT82_RS07390 [WP_093653051_1]

33. L proline reversible transport via proton symport
   H+ [extracellular space] + L-Proline [extracellular space] ⇌ H+ [cytosol] + L-Proline [cytosol]
   Genes: BLT82_RS12965 [WP_093654110_1] or BLT82_RS29925 [WP_093660477_1] or proP [WP_093662410_1]

34. Pyruvate transport in via proton symport
   H+ [extracellular space] + Pyruvate [extracellular space] ⇌ H+ [cytosol] + Pyruvate [cytosol]
   Genes: BLT82_RS23665 [WP_093658142_1]

35. Spermidine transport out via proton antiport
   Spermidine [cytosol] + H+ [extracellular space] → H+ [cytosol] + Spermidine [extracellular space]
   Genes: BLT82_RS14315 [WP_093654622_1]

36. Succinate transport via proton symport
   H+ [extracellular space] + Succinate [extracellular space] ⇌ H+ [cytosol] + Succinate [cytosol]
   Genes: BLT82_RS09310 [WP_093653414_1] or BLT82_RS32995 [WP_093661600_1]

37. Urea transport via facilitate diffusion
   Urea [extracellular space] ⇌ Urea [cytosol]
   Genes: BLT82_RS21305 [WP_093657215_1] or BLT82_RS24860 [WP_093658579_1] or BLT82_RS25205 [WP_093658722_1]

38. Xanthosine transport in via proton symport
   H+ [extracellular space] + Xanthosine [extracellular space] ⇌ H+ [cytosol] + Xanthosine [cytosol]
   Genes: BLT82_RS10110 [WP_093653545_1]

Genes: BLT82_RS12460, BLT82_RS24720, BLT82_RS01205, BLT82_RS23900, BLT82_RS10110, BLT82_RS25480, BLT82_RS21305, BLT82_RS24860, BLT82_RS23610, BLT82_RS07670, WP_093652199.1, BLT82_RS24865, BLT82_RS00730, BLT82_RS23665, WP_093655045.1, BLT82_RS00625, BLT82_RS05070, BLT82_RS15200, BLT82_RS15000, WP_093660092.1, BLT82_RS33365, BLT82_RS10130, pnuC, BLT82_RS31985, BLT82_RS07390, BLT82_RS12965, BLT82_RS29925, proP, BLT82_RS14315, BLT82_RS09310, BLT82_RS32995, BLT82_RS25205

Subsystem: Transport, extracellular